Organism: Sequoiadendron giganteum
Source: MapMan bin assignment (PLAZA 5.0)

Chaperone component (1):
SEGI_17945

Membrane anchor component PEX3 (2):
SEGI_01637, SEGI_04696

PEX3-recruiting component PEX16 (1):
SEGI_15318

MapMan bin: Protein translocation > peroxisome > PEX19 insertion system
Identifier: 23.4.2
Parent bin: Protein translocation > peroxisome
Child terms with annotated genes: Protein translocation > peroxisome > PEX19 insertion system > chaperone component PEX19 (1); Protein translocation > peroxisome > PEX19 insertion system > membrane anchor component PEX3 (2); Protein translocation > peroxisome > PEX19 insertion system > PEX3-recruiting component PEX16 (1)
